Organism: Thorsellia anophelis DSM 18579. Proteins placed by automatic annotation (unreviewed entries).

Sub-pathway: XMP from IMP
Step 1 of 1: IMP dehydrogenase (EC 1.1.1.205). Genes: guaB (SAMN02583745_01062, A0A1I0ATU2)
  IMP + NAD(+) + H2O = XMP + NADH + H(+) [RHEA:11708]

Pathway: XMP biosynthesis via de novo pathway (purine metabolism) in Thorsellia anophelis DSM 18579.
